Pathway: Flagellar assembly - Candidatus Cloacimonas acidaminovorans
KEGG pathway caci02040
Organism: Candidatus Cloacimonas acidaminovorans (Prokaryotes > Bacteria > Cloacimonadota > Cloacimonas)
The steps and any description are KEGG's general ones. This genome's genes are matched to them by orthology.
Class: Cellular Processes > Cell motility

Genes
- CLOAM0739: putative RNA polymerase, sigma S (sigma 38) factor [K03086]
- rpoD (CLOAM1826): RNA polymerase sigma factor [K03086]
- rpoN (CLOAM1757): RNA polymerase sigma-54 factor [K03092]
